Glutamine biosynthesis in Truepera radiovictrix DSM 17093

Genome GCF_000092425.1 (Deinococcota); 5 of 6 orthologous groups present.

- GlnA, Glutamine synthetase (COG0174; EC 6.3.1.2): TRAD_RS04845 (WP_013177470.1, 446 aa)
  L-glutamate + NH4(+) + ATP = L-glutamine + ADP + phosphate + H(+)
- GltB1, Glutamate synthase domain 1 (COG0067; EC 1.4.1.13): TRAD_RS01065 (WP_013176729.1, 1517 aa)
  2 L-glutamate + NADP(+) = L-glutamine + 2-oxoglutarate + NADPH + H(+)
- GltB2, Glutamate synthase domain 2 (COG0069; EC 1.4.1.13): TRAD_RS01065 (WP_013176729.1, 1517 aa)
  2 L-glutamate + NADP(+) = L-glutamine + 2-oxoglutarate + NADPH + H(+)
- GltB3, Glutamate synthase domain 3 (COG0070; EC 1.4.1.13): TRAD_RS01065 (WP_013176729.1, 1517 aa)
  2 L-glutamate + NADP(+) = L-glutamine + 2-oxoglutarate + NADPH + H(+)
- GltD, NADPH-dependent glutamate synthase small chain (COG0493; EC 1.4.1.13): TRAD_RS04595 (WP_221401657.1, 466 aa), TRAD_RS14460 (WP_013179364.1, 460 aa)
  2 L-glutamate + NADP(+) = L-glutamine + 2-oxoglutarate + NADPH + H(+)
Not found in this genome: GdhA (COG0334)
